UDP-N-acetyl-alpha-D-glucosamine biosynthesis in Sulfurimonas crateris

Class: Nucleotide-sugar biosynthesis. Proteins placed by automatic annotation (unreviewed entries).

Sub-pathway: UDP-N-acetyl-alpha-D-glucosamine from N-acetyl-alpha-D-glucosamine 1-phosphate
Step 1 of 1: UDP-N-acetylglucosamine diphosphorylase (EC 2.7.7.23); glucosamine-1-phosphate N-acetyltransferase (EC 2.3.1.157). Genes: glmU (FCU45_03925, A0A4U2Z9Z2)
  N-acetyl-alpha-D-glucosamine 1-phosphate + UTP + H(+) = UDP-N-acetyl-alpha-D-glucosamine + diphosphate [RHEA:13509]
  alpha-D-glucosamine 1-phosphate + acetyl-CoA = N-acetyl-alpha-D-glucosamine 1-phosphate + CoA + H(+) [RHEA:13725]
